One subsystem of AGORA2 Lactobacillus farciminis KCTC 3681 DSM 20184, a genome-scale metabolic model of Lactobacillus farciminis KCTC 3681 DSM 20184, version 2.01: 11 reactions and 13 genes.
Reactions are grouped by the subsystem they have in other AGORA2 strains.

1. aspartate kinase, irreversible
   L-aspartate + ATP => 4-Phospho-L-aspartate + ADP  (cytoplasm)
   Genes: FC68_RS01390 or FC68_RS04150

2. aspartate-semialdehyde dehydrogenase, EC 1.2.1.11
   L-Aspartate 4-semialdehyde + NADP+ + phosphate <=> 4-Phospho-L-aspartate + H+ + NADPH  (cytoplasm)
   Genes: FC68_RS04185

3. glycine cleavage complex, EC 2.1.2.10
   S-Aminomethyldihydrolipoylprotein + 5,6,7,8-Tetrahydrofolate => Dihydrolipolprotein + 5,10-Methylenetetrahydrofolate + Ammonium  (cytoplasm)
   Genes: unknown gene and FC68_RS03765

4. glycine-cleavage complex, EC 1.8.1.4
   Dihydrolipolprotein + NAD+ => H+ + Lipoylprotein + NADH  (cytoplasm)
   Genes: (FC68_RS03765 and unknown genes and FC68_RS03765)

5. Glycine Hydroxymethyltransferase, Reversible, EC 2.1.2.1
   L-serine + 5,6,7,8-Tetrahydrofolate <=> Glycine + H2O + 5,10-Methylenetetrahydrofolate  (cytoplasm)
   Genes: FC68_RS03960

6. homoserine dehydrogenase (NADH), EC 1.1.1.3
   L-homoserine + NAD+ <=> L-Aspartate 4-semialdehyde + H+ + NADH  (cytoplasm)
   Genes: FC68_RS01395

7. homoserine dehydrogenase (NADPH), EC 1.1.1.3
   L-homoserine + NADP+ <=> L-Aspartate 4-semialdehyde + H+ + NADPH  (cytoplasm)
   Genes: FC68_RS01395

8. homoserine kinase, EC 2.7.1.39
   ATP + L-homoserine => ADP + H+ + O-phosphonato-L-homoserine(2-)  (cytoplasm)
   Genes: FC68_RS01405

9. Threonine Synthase, EC 4.2.3.1
   H2O + O-phosphonato-L-homoserine(2-) => phosphate + L-threonine  (cytoplasm)
   Genes: FC68_RS01400

10. 3-Phospho-D-glycerateNAD+ 2-oxidoreductase, EC 1.1.1.95
   3-Phospho-D-glycerate + NAD+ <=> 3-phosphonatooxypyruvate(3-) + H+ + NADH  (cytoplasm)
   Genes: FC68_RS02215 or FC68_RS02825 or FC68_RS07440 or FC68_RS00185

11. Phosphoserine Transaminase, EC 2.6.1.52
   3-phosphonatooxypyruvate(3-) + L-glutamate => 2-Oxoglutarate + O-Phospho-L-serine  (cytoplasm)
   Genes: FC68_RS02210

Subsystem: Glycine, serine, alanine, and threonine metabolism